Organism: Wickerhamiella sorbophila. Proteins placed by automatic annotation (unreviewed entries).

Sub-pathway: glycerone phosphate from glycerol (oxidative route)
Step 2 of 2: glycerone kinase (EC 2.7.1.29); triokinase (EC 2.7.1.28). Genes: B9G98_02290 (A0A2T0FI54)
  dihydroxyacetone + ATP = dihydroxyacetone phosphate + ADP + H(+) [RHEA:15773]
  D-glyceraldehyde + ATP = D-glyceraldehyde 3-phosphate + ADP + H(+) [RHEA:13941]

Pathway: glycerol fermentation (polyol metabolism) in Wickerhamiella sorbophila.
